L-asparagine biosynthesis in Zobellella denitrificans

Class: Amino-acid biosynthesis. Proteins placed by automatic annotation (unreviewed entries).

Sub-pathway: L-asparagine from L-aspartate (ammonia route)
Step 1 of 1: aspartate--ammonia ligase (EC 6.3.1.1). Genes: asnA (AN401_01135, A0A291HKL2)
  L-aspartate + NH4(+) + ATP = L-asparagine + AMP + diphosphate + H(+) [RHEA:11372]
